Aminosugar metabolism in Chlorobium phaeobacteroides BS1
Subsystem of AGORA2 Chlorobium phaeobacteroides BS1, a genome-scale metabolic model of Chlorobium phaeobacteroides BS1, version 2.01. It holds 8 reactions and 14 genes.

- N,N-diacetylchitobiose + Water <-> 2 N-acetyl-D-glucosamine in the cytosol. Hexosaminidase (EC 3.2.1.52), encoded by CPHAMN1_RS00900 or CPHAMN1_RS12060. MetaNetX MNXR5635.
- D-Fructose 6-phosphate + L-glutamine -> D-Glucosamine 6-phosphate + L-glutamate in the cytosol. Glutamine-Fructose-6-Phosphate Transaminase (EC 2.6.1.16), encoded by CPHAMN1_RS09475 or CPHAMN1_RS00480 or CPHAMN1_RS08400. MetaNetX MNXR100107.
- N-Acetyl-D-glucosamine 1-phosphate + proton + UTP -> Diphosphate + UDP-N-acetyl-alpha-D-glucosamine(2-) in the cytosol. UDP-N-Acetylglucosamine Diphosphorylase (EC 2.7.7.23), encoded by CPHAMN1_RS02100 and CPHAMN1_RS02100. MetaNetX MNXR105033.
- UDP-N-acetyl-alpha-D-glucosamine(2-) <-> UDP-N-acetyl-D-mannosamine in the cytosol. UDP-N-acetylglucosamine 2-epimerase (EC 5.1.3.14), encoded by CPHAMN1_RS01060. MetaNetX MNXR55976.
- Water + UDP-N-acetyl-alpha-D-glucosamine(2-) <-> N-acetyl-D-mannosamine + proton + UDP in the cytosol. UDP-N-acetyl-D-glucosamine 2-epimerase (Hydrolysis) (EC 3.2.1.183, 5.1.3.14, 5.1.3.7), encoded by CPHAMN1_RS01060. KEGG R00414; MetaNetX MNXR105025.
- UDP-N-acetyl-alpha-D-glucosamine(2-) <-> UDP-N-acetyl-D-galactosamine(2-) in the cytosol. UDP-N-Acetylglucosamine 4-Epimerase (EC 5.1.3.7), encoded by CPHAMN1_RS12415 or CPHAMN1_RS10670 or CPHAMN1_RS01975 or CPHAMN1_RS09555 or CPHAMN1_RS10935. MetaNetX MNXR55978.
- (R)-3-Hydroxytetradecanoyl-[acyl-carrier protein] + UDP-N-acetyl-alpha-D-glucosamine(2-) <-> acyl carrier protein + UDP-3-O-(3-hydroxytetradecanoyl)-N-acetylglucosamine in the cytosol. UDP-N-acetylglucosamine acyltransferase (EC 2.3.1.129), encoded by CPHAMN1_RS11130. MetaNetX MNXR38095.
- Phosphoenolpyruvate + UDP-N-acetyl-alpha-D-glucosamine(2-) <-> hydrogenphosphate + UDP-N-acetyl-3-O-(1-carboxyvinyl)-D-glucosamine in the cytosol. UDP-N-acetylglucosamine 1-carboxyvinyltransferase (EC 2.5.1.7), encoded by CPHAMN1_RS09040. MetaNetX MNXR55980.

Genes: CPHAMN1_RS00900, CPHAMN1_RS12060, CPHAMN1_RS09475, CPHAMN1_RS00480, CPHAMN1_RS08400, CPHAMN1_RS01060, CPHAMN1_RS12415, CPHAMN1_RS10670, CPHAMN1_RS01975, CPHAMN1_RS09555, CPHAMN1_RS10935, CPHAMN1_RS11130, CPHAMN1_RS09040, CPHAMN1_RS02100